Glycolysis in Paenibacillus sacheonensis

Class: Carbohydrate degradation. Proteins placed by automatic annotation (unreviewed entries).

Sub-pathway: D-glyceraldehyde 3-phosphate and glycerone phosphate from D-glucose
Step 2 of 4: glucose-6-phosphate isomerase (EC 5.3.1.9). Genes: pgi (GT003_10330, A0A7X4YN31), pgi (GT003_21350, A0A7X4YU67)
  alpha-D-glucose 6-phosphate = beta-D-fructose 6-phosphate [RHEA:11816]
Step 3 of 4: 6-phosphofructokinase (EC 2.7.1.11). Genes: pfkA (GT003_11485, A0A7X4YQA8)
  beta-D-fructose 6-phosphate + ATP = beta-D-fructose 1,6-bisphosphate + ADP + H(+) [RHEA:16109]

Sub-pathway: D-glyceraldehyde 3-phosphate from glycerone phosphate
Step 1 of 1: triose-phosphate isomerase (EC 5.3.1.1). Genes: tpiA (GT003_30995, A0A7X5C5I1)
  D-glyceraldehyde 3-phosphate = dihydroxyacetone phosphate [RHEA:18585]

Sub-pathway: pyruvate from D-glyceraldehyde 3-phosphate
Step 2 of 5: phosphoglycerate kinase (EC 2.7.2.3). Genes: pgk (GT003_31000, A0A7X4YVJ8)
  (2R)-3-phosphoglycerate + ATP = (2R)-3-phospho-glyceroyl phosphate + ADP [RHEA:14801]
Step 3 of 5: phosphoglycerate mutase (2,3-diphosphoglycerate-dependent) (EC 5.4.2.11); phosphoglycerate mutase (2,3-diphosphoglycerate-independent) (EC 5.4.2.12). Genes: gpmI (GT003_30990, A0A7X5C064)
  (2R)-2-phosphoglycerate = (2R)-3-phosphoglycerate [RHEA:15901]
Step 4 of 5: phosphopyruvate hydratase (EC 4.2.1.11). Genes: eno (GT003_30985, A0A7X5C226)
  (2R)-2-phosphoglycerate = phosphoenolpyruvate + H2O [RHEA:10164]
Step 5 of 5: pyruvate kinase (EC 2.7.1.40). Genes: pyk (GT003_11680, A0A7X4YNN5), pyk (GT003_27270, A0A7X4YU96)
  pyruvate + ATP = phosphoenolpyruvate + ADP + H(+) [RHEA:18157]

Not placed at a step:
Other members. Genes: GT003_01425 (A0A7X5BUR3)
